Organism: Mus musculus

Inferred computationally, by protein orthology, from the curated human pathway; names of forms and residue numbers follow that pathway's proteins.

Steps in order:

1. Active IRS recruits PI3K to the plasma membrane and activates it
PI3K [cytosol] + Activated TrkA receptor:Phospho-IRS1/2 [plasma membrane] -> Activated TrkA receptor:Phospho-IRS1/2:PI3K(p85:p110) [plasma membrane]
Where:
  PI3K = complex of PI3K-catalytic subunit, PI3K-regulatory subunit
  PI3K-catalytic subunit = any of Pik3ca, PIK3CB
  PI3K-regulatory subunit = any of PIK3R1, PIK3R2
  Activated TrkA receptor:Phospho-IRS1/2 = complex of 2 p-5Y-NTRK1 (Ntrk1), p-Y-IRS1,p-Y-IRS2, beta-NGF homodimer
  p-5Y-NTRK1 (Ntrk1): with O4'-phospho-L-tyrosine at 496, O4'-phospho-L-tyrosine at 676, O4'-phospho-L-tyrosine at 680, O4'-phospho-L-tyrosine at 681, O4'-phospho-L-tyrosine at 791
  p-Y-IRS1,p-Y-IRS2 = any of phospho-Irs1 {O4'-phospho-L-tyrosine}, phospho-Irs2
  phospho-Irs2: with O4'-phospho-L-tyrosine
  beta-NGF homodimer = complex of 2 beta-NGF
  Activated TrkA receptor:Phospho-IRS1/2:PI3K(p85:p110) = complex of PI3K, Activated TrkA receptor:Phospho-IRS1/2
Evidence (PubMed): 11147812
Next: step 2
Leads on, in another pathway, to: PI3K phosphorylates PIP2 to PIP3

2. PI3K produces PIP3 and other phosphatidyl inositides
ATP [cytosol] + PIP2 [plasma membrane] -> PIP3 [plasma membrane] + ADP [cytosol]
Catalysed by: Activated TrkA receptor:Phospho-IRS1/2:PI3K(p85:p110) [plasma membrane], 1-phosphatidylinositol-4,5-bisphosphate 3-kinase activity (active unit: PI3K) (EC 2.7.1.153)
Where:
  PIP2 = 1-phosphatidyl-1D-myo-inositol 4,5-bisphosphate(5-)
  PIP3 = 1-phosphatidyl-1D-myo-inositol 3,4,5-trisphosphate(7-)
Evidence (PubMed): 11147812
Next: step 3
Leads on, in another pathway, to: PIP3 recruits PDK1 and AKT to the membrane; PIP3 recruits PDPK1 to the membrane; PTEN dephosphorylates PIP3; PIP3 recruits AKT to the membrane; PI3K/AKT Signaling

3. PIP3 binds to RhoA and activates it
PIP3 + Rhoa -> PIP3:RhoA
Compartment: plasma membrane
Where:
  PIP3:RhoA = complex of PIP3, Rhoa
Evidence (PubMed): 7954816, 23669310, 17245604
Follows, from another pathway: G beta:gamma activated PI3Kgamma converts PIP2 to PIP3

Genes (9): Irs1, Irs2, Ngf, Ntrk1, Pik3ca, Pik3cb, Pik3r1, Pik3r2, Rhoa

Name of the pathway: PI3K/AKT activation
Reactome R-MMU-198203; GO: phosphatidylinositol 3-kinase/protein kinase B signal transduction (GO:0043491)

Parent pathway: Signaling by NTRK1 (TRKA)

Evidence (PubMed): 12123609, 10579926